Glycerolipid metabolism in Acinetobacter colistiniresistens
Subsystem of 1217696.3 (emmamglass/ProbioticsAndWomensHealth), a genome-scale metabolic model of Acinetobacter colistiniresistens. It holds 8 reactions and 19 genes.
The model file names no subsystems; reactions are grouped by the subsystem or pathway that their identifiers have in BiGG, VMH, KEGG or MetaCyc, so a group may be only a fragment of its pathway.
Gene identifiers with a prefix, such as scu:SCE1572_50720, appear to be sequence matches in KEGG and can belong to other species.

1. Triacylglycerol acylhydrolase (rxn15315_c), EC 3.1.1.3
   Triglyceride + H2O <-> 1,2-Diacyl-sn-glycerol + Fatty acid + H+  (cytosol)
   Genes: scu:SCE1572_50720 or scl:sce8975 or maq:Maqu_1588 or ads:FPL17_03500

2. D-Glyceraldehyde:Nad+ Oxidoreductase (rxn32139_c), EC 1.2.1.3
   H2O + NAD + D-Glyceraldehyde -> NADH + 2 H+ + Glycerate  (cytosol)
   Genes: rca:Rcas_0272 or sld:T261_0279 or bxe:Bxe_A0172

3. Acyl-Coa:1,2-Diacyl-Sn-Glycerol O-Acyltransferase (rxn06145_c), EC 2.3.1.20
   CoA + Triglyceride <-> Acyl-CoA + 1,2-Diacyl-sn-glycerol  (cytosol)
   Genes: ads:FPL17_18360

4. ATP:1,2-diacylglycerol 3-phosphotransferase (rxn06139_c), EC 2.7.1.107
   1,2-Diacyl-sn-glycerol + ATP <-> 1,2-diacyl-sn-glycerol 3-phosphate + ADP + H+  (cytosol)
   Genes: cov:EKO29_20135 or bcn:Bcen_1660 or ads:FPL17_00445 or rbs:RHODOSMS8_01807 or brb:EH207_10900

5. UDPglucose:1,2-diacylglycerol 3-D-glucosyltransferase (rxn06219_c), EC 2.4.1.157, 2.4.1.336
   UDP-glucose + 1,2-Diacyl-sn-glycerol <-> Glcbeta1->3acyl2Gro + UDP  (cytosol)
   Genes: tnr:Thena_0183 or stri:C7M71_001420

6. Diacylglycerol Acylhydrolase (rxn15536_c), EC 3.1.1.3, 3.1.1.79
   H2O + 1,2-Diacyl-sn-glycerol <-> Carboxylic acid + H+ + Glyceride  (cytosol)
   Genes: scu:SCE1572_50720 or scl:sce8975 or maq:Maqu_1588 or ads:FPL17_03500

7. Monoacylglycerol Acylhydrolase (rxn15667_c), EC 3.1.1.23, 3.1.1.79
   Glyceride + H2O <-> Carboxylic acid + Glycerol + H+  (cytosol)
   Genes: spir:CWM47_29270 or pve:UC34_06415 or lie:LIF_A0757

8. ATP:glycerol 3-phosphotransferase (rxn00615_c), EC 2.7.1.30
   ATP + Glycerol <-> ADP + H+ + Glycerol-3-phosphate  (cytosol)
   Genes: ads:FPL17_00400